Organism: Streptomyces afghaniensis 772. Proteins placed by automatic annotation (unreviewed entries).

Member: trehalose-phosphatase (EC 3.1.3.12). Genes: STAFG_1496 (S4MPF7)
  alpha,alpha-trehalose 6-phosphate + H2O = alpha,alpha-trehalose + phosphate [RHEA:23420]

Pathway: trehalose biosynthesis (glycan biosynthesis) in Streptomyces afghaniensis 772.
